Fatty acids biosynthesis in Thermosulfurimonas marina SU872

Genome GCF_012317585.1 (Thermodesulfobacteriota); 9 of 15 orthologous groups present.

- AccA, Acetyl-CoA carboxylase alpha subunit (COG0825; EC 6.4.1.2): FVE67_RS01070 (WP_168718829.1, 744 aa)
- AccD, Acetyl-CoA carboxylase beta subunit (COG0777; EC 6.4.1.2): FVE67_RS01070 (WP_168718829.1, 744 aa)
- FabD, Malonyl CoA-acyl carrier protein transacylase (COG0331; EC 2.3.1.39): FVE67_RS04035 (WP_246167933.1, 304 aa)
- FabH, 3-oxoacyl-[acyl-carrier-protein] synthase III (COG0332; EC 2.3.1.41;EC 2.3.1.180): FVE67_RS01220 (WP_168718858.1, 329 aa)
- FabG, 3-oxoacyl-[acyl-carrier-protein] reductase (COG1028; EC 1.1.1.100): FVE67_RS06550 (WP_168719826.1, 246 aa)
- FabA, 3-hydroxymyristoyl/3-hydroxydecanoyl-[acyl carrier protein] dehydratase (COG0764; EC 4.2.1.59): FVE67_RS07785 (WP_168720043.1, 152 aa)
- FabB, 3-oxoacyl-[acyl-carrier-protein] synthase (COG0304; EC 2.3.1.41): FVE67_RS06560 (WP_168719828.1, 414 aa)
- CaiA, Acyl-CoA dehydrogenase (COG1960; EC 1.3.99.-): FVE67_RS06530 (WP_246167859.1, 385 aa)
- AcpP, Acyl carrier protein (COG0236): FVE67_RS06555 (WP_168719827.1, 78 aa)
Not found in this genome: AccB (COG0511), AccC (COG0439), FabI (COG0623), PaaJ (COG0183), FadB (COG1250), CaiD (COG1024)
